One subsystem of Path2Models BMID000000140792, a genome-scale metabolic model of Drosophila sechellia: 4 reactions and 6 genes.
The model assigns no subsystems; reactions are grouped by the KEGG pathway of their KEGG reaction, so a group may be only a fragment of its pathway. Arrows are two-way because the pipeline did not curate directions.

1. L-Glutamine amidohydrolase, EC 1.4.1.13, 1.4.7.1, 3.5.1.2, 3.5.1.38, 4.3.3.6, 6.3.5.4, 6.3.5.5
   H2O + L-glutamine zwitterion <-> NH4(+) + L-glutamate  (intracellular)
   Genes: GLS or Gs2 or Gs1

2. L-glutamate:NAD+ oxidoreductase (deaminating), EC 1.4.1.2, 1.4.1.3, 1.4.1.4
   H2O + NAD(+) + L-glutamate <-> H(+) + NADH(2-) + NH4(+) + 2-oxoglutarate  (intracellular)
   Genes: Gdh or bb8 or LOC6606013

3. L-Glutamate:NADP+ oxidoreductase (deaminating), EC 1.4.1.13, 1.4.1.2, 1.4.1.3, 1.4.1.4
   H2O + NADP(+) + L-glutamate <-> H(+) + NH4(+) + 2-oxoglutarate + NADPH  (intracellular)
   Genes: Gdh or bb8 or LOC6606013

4. D-Glutamine amidohydrolase, EC 3.5.1.2, 3.5.1.35, 3.5.1.38
   NH4(+) + D-glutamate <-> D-glutamine + H2O  (intracellular)
   Genes: GLS

Subsystem: D-Glutamine and D-glutamate metabolism